Phactr4
Organism: Mus musculus (translated from human by orthology)
Identifier: Q501J7
Protein name: Phosphatase and actin regulator 4

Regulation collected from pathway and interaction resources:
1. Atm (Serine-protein kinase ATM) acts on Phactr4 [SPIKE; PMID 17525332]
2. Ar (Androgen receptor) regulates transcription of Phactr4 [HTRIdb; PMID 20610535]
3. Tp53 (Cellular tumor antigen p53) regulates transcription of Phactr4 [PAZAR, ReMap, DoRothEA confidence B; PMID 21394211]
4. Binding partners, no direction known: Ppp1cc [HINT, Lit-BM-17; PMID 23080069, 33961781, 26186194]